EMBL GEMs Rhodobacter aestuarii DSM 19945: Nucleotides
Organism: Rhodobacter aestuarii DSM 19945
3 reactions and 1 gene.
The model file names no subsystems; reactions are grouped by the subsystem or pathway that their identifiers have in BiGG, VMH, KEGG or MetaCyc, so a group may be only a fragment of its pathway.

- DAMP + DATP <-> 2 DADP in the cytosol. Adenylate kinase (d form), encoded by WP_076483961.1.
- CMP + CTP <-> 2 CDP in the cytosol. Adenylate kinase, encoded by WP_076483961.1.
- CTP + DCMP <-> CDP + DCDP in the cytosol. Adenylate kinase, encoded by WP_076483961.1.